Hydrolases: acting on carbon-nitrogen bonds, other than peptide bonds (EC 3.5) in the metabolic network bigg_iCHOv1 of Cricetulus griseus (Chinese hamster) (Cricetulus barabensis griseus)

- Glutaminase (GLUN): L-glutamine + H2O => NH4(+) + L-glutamate [cytoplasm]. EC 3.5.1.2, 6.3.4.2, 6.3.5.5, 4.3.3.6
- Glutaminase (mitochondrial) (GLUNm): L-glutamine + H2O => NH4(+) + L-glutamate [mitochondrion]. Genes: Gls or Gls2. EC 3.5.1.2, 6.3.4.2, 6.3.5.5, 4.3.3.6
- Nicotinamide-nucleotide amidase (NMNDA): beta-nicotinamide D-ribonucleotide + H2O => nicotinate beta-D-ribonucleotide + NH4(+) [cytoplasm]. EC 3.5.1.42
- (R)-Pantetheine Amidohydrolase (PNTEHe): (R)-pantetheine + H2O => cysteamine + (R)-pantothenate [extracellular region]. EC 3.5.1.92
- Hydrolase Class RXN R02973 (PNTEH): (R)-pantetheine + H2O => cysteamine + (R)-pantothenate [cytoplasm]. Genes: I79_019325. EC 3.5.1.92
- N-Acyl-Aliphatic-L-Amino Acid Amidohydrolase (RE2640C): acetate + L-methionine <=> N-acetyl-L-methionine + H2O [cytoplasm]. Genes: LOC100765707. EC 3.5.1.14
- 2-Oxoglutaramate amidohydrolase Glutamate metabolism (r0085): 2-oxoglutaramate + H2O => 2-oxoglutarate + NH4(+) [cytoplasm]. Genes: Nit2. EC 3.5.1.3
- 2-Oxoglutaramate amidohydrolase Glutamate metabolism (r0086): 2-oxoglutaramate + H2O => 2-oxoglutarate + NH4(+) [mitochondrion]. Genes: Nit2. EC 3.5.1.3
- N-Formylanthranilate amidohydrolase Tryptophan metabolism (r0239): anthranilate + H(+) + formate <=> N-formylanthranilate + H2O [cytoplasm]. EC 3.5.1.9
- Guanine deaminase (GUAD): H(+) + guanine + H2O => xanthine + NH4(+) [cytoplasm]. Genes: Gda. EC 3.5.4.3
- RE1978 (RE1978C): (5Z,8Z,11Z,14Z)-eicosatetraenoate + ethanolamine <=> N-(5Z,8Z,11Z,14Z-eicosatetraenoyl)-ethanolamine + H2O [cytoplasm]. EC 3.5.1.99
- N-acetylglucosaminylphosphatidylinositol deacetylase (ACGPID_cho): 6-(N-acetyl-alpha-D-glucosaminyl)-1-phosphatidyl-1D-myo-inositol(1-) + H2O => acetate + 6-(alpha-D-glucosaminyl)-1-phosphatidyl-1D-myo-inositol [cytoplasm]. Genes: Pigl. EC 3.5.1.89
- DCMP deaminase (DCMPDA): H(+) + dCMP + H2O => dUMP + NH4(+) [cytoplasm]. Genes: Dctd. EC 3.5.4.12
- IMP cyclohydrolase (IMPC): IMP + H2O <=> 5-formamido-1-(5-phospho-D-ribosyl)imidazole-4-carboxamide [cytoplasm]. Genes: Atic. EC 3.5.4.10, 2.1.2.3
- Methenyltetrahydrofolate cyclohydrolase (MTHFC): (6R)-10-formyltetrahydrofolate + H(+) <=> (6R)-5,10-methenyltetrahydrofolate + H2O [cytoplasm]. Genes: Mthfd1. EC 3.5.4.9
- Methenyltetrahydrifikate cyclohydrolase mitochondrial (MTHFCm): (6R)-10-formyltetrahydrofolate + H(+) <=> (6R)-5,10-methenyltetrahydrofolate + H2O [mitochondrion]. Genes: LOC100760811 or Mthfd1l or Mthfd2. EC 3.5.4.9
- RE2642 (RE2642C): L-alanine + H(+) + acetate <=> N(alpha)-acetyl-L-alanine + H2O [cytoplasm]. EC 3.5.1.14
- GTP 7,8-8,9-dihydrolase Folate biosynthesis (r0777): 2,5-diamino-6-ribosylamino-4(3H)pyrimidinone 5'-triphosphate <=> 2,5-Diamino-6-(5'-triphosphoryl-3',4'-trihydroxy-2'-oxopentyl)-amino-4-oxopyrimidine [cytoplasm]. EC 3.5.4.16
- Guanosine aminohydrolase (r1384): guanosine + H(+) + H2O => xanthosine + NH4(+) [cytoplasm]. EC 3.5.4.15
- GTP 7,8-8,9-dihydrolase Folate biosynthesis (r0120): GTP + 4 H(+) + H2O => Formamidopyrimidine nucleoside triphosphate [cytoplasm]. EC 3.5.4.16
- Formamidopyrimidine nucleoside triphosphate 7,8-8,9-dihydrolase Folate biosynthesis (r0775): 2,5-diamino-6-ribosylamino-4(3H)pyrimidinone 5'-triphosphate + H(+) + formate <=> Formamidopyrimidine nucleoside triphosphate + H2O [cytoplasm]. EC 3.5.4.16
- Adenosine monophosphate deaminase (AMPDA): AMP + H(+) + H2O => IMP + NH4(+) [cytoplasm]. Genes: Ampd1 or Ampd3 or Ampd2. EC 3.5.4.6
- Adenosine deaminase, extracellular (ADAe): adenosine + H(+) + H2O => inosine + NH4(+) [extracellular region]. Genes: Ada. EC 3.5.4.4
- Adenosine deaminase (ADA): adenosine + H(+) + H2O => inosine + NH4(+) [cytoplasm]. Genes: Ada. EC 3.5.4.4
- 5-hydroxyisourate amidohydrolase (HURH): (S)-5-hydroxyisourate + H2O => (S)-2-oxo-4-hydroxy-4-carboxy-5-ureidoimidazoline [cytoplasm]. Genes: LOC100771073. EC 3.5.2.17
- 2-Amino-4-hydroxy-6-(erythro-1,2,3-trihydroxypropyl) dihydropteridine triphosphate 7,8-8,9-dihydrolase Folate biosynthesis (r0708): 7,8-dihydroneopterin 3'-triphosphate + 4 H(+) + H2O <=> 2,5-Diamino-6-(5'-triphosphoryl-3',4'-trihydroxy-2'-oxopentyl)-amino-4-oxopyrimidine [cytoplasm]. EC 3.5.4.16
- N-Acetyl-L-aspartate amidohydrolase (NACASPAH): N-acetyl-L-aspartate + H2O => L-aspartate + acetate [cytoplasm]. Genes: Aspa or Acy3. EC 3.5.1.15
- Beta-ureidopropionase (D-3-amino-isobutanoate forming) (BUP2): (R)-3-Ureidoisobutyrate + H(+) + H2O => (R)-3-amino-2-methylpropanoate + CO2 + NH4(+) [cytoplasm]. Genes: Upb1. EC 3.5.1.6
- Glucosamine-6-phosphate deaminase (G6PDA): alpha-D-glucosamine 6-phosphate + H2O => beta-D-fructose 6-phosphate + NH4(+) [cytoplasm]. Genes: Gnpda1 or Gnpda2. EC 3.5.99.6
- 5-Oxoproline amidohydrolase (ATP-hydrolysing) (ir) (OPAH): ATP + 5-oxo-L-proline + 2 H2O => ADP + H(+) + L-glutamate + phosphate [cytoplasm]. Genes: Oplah. EC 3.5.2.9
- Imidazolonepropionase (IZPN): 4-imidazolone-5-propanoate + H2O => N-formimidoyl-L-glutamate [cytoplasm]. Genes: Amdhd1. EC 3.5.2.7
- N Formyl L kynurenine amidohydrolase (FKYNH): N-formylkynurenine + H2O => H(+) + formate + L-kynurenine [cytoplasm]. Genes: Afmid. EC 3.5.1.9
- Cytosine deaminase (CSND): H(+) + cytosine + H2O => uracil + NH4(+) [cytoplasm]. EC 3.5.4.1
- GTP cyclohydrolase I (GTPCI): GTP + H2O => 7,8-dihydroneopterin 3'-triphosphate + H(+) + formate [cytoplasm]. Genes: Gch1. EC 3.5.4.16
- GTP cyclohydrolase I, nuclear (GTPCIn): GTP + H2O => 7,8-dihydroneopterin 3'-triphosphate + H(+) + formate [nucleus]. Genes: Gch1. EC 3.5.4.16
- N-acetylglucosamine-6-phosphate deacetylase (AGDC): N-acetyl-beta-D-glucosamine 6-phosphate + H2O => alpha-D-glucosamine 6-phosphate + acetate [cytoplasm]. Genes: Amdhd2. EC 3.5.1.25
- Cytidine deaminase (CYTD): cytidine + H(+) + H2O => uridine + NH4(+) [cytoplasm]. Genes: Aicda or Cda. EC 3.5.4.5
- Cytidine deaminase, nuclear (CYTDn): cytidine + H(+) + H2O => uridine + NH4(+) [nucleus]. Genes: Aicda. EC 3.5.4.5
- L-asparaginase (ASNN): L-asparagine + H2O => L-aspartate + NH4(+) [cytoplasm]. Genes: Asrgl1. EC 3.5.1.1, 3.4.19.5
- L-asparaginase (mitochondrial) (ASNNm): L-asparagine + H2O => L-aspartate + NH4(+) [mitochondrion]. Genes: Asrgl1. EC 3.5.1.1, 3.4.19.5
- Biotinidase (biotin), extracellular (BTNDe): biocytin + H2O => L-lysine + biotin [extracellular region]. Genes: Btd. EC 3.5.1.12
- Biotinidase (biotin) (BTND1): biocytin + H2O => L-lysine + biotin [cytoplasm]. Genes: Btd. EC 3.5.1.12
- Biotinidase (biotin), mitochondrial (BTNDm): biocytin + H2O => L-lysine + biotin [mitochondrion]. Genes: Btd. EC 3.5.1.12
- Biotinidase (biotin), nuclear (BTND1n): biocytin + H2O => L-lysine + biotin [nucleus]. Genes: Btd. EC 3.5.1.12
- Dihydropyrimidinase (dihydrothymine) (DHPM2): 5,6-dihydrothymine + H2O => (R)-3-Ureidoisobutyrate [cytoplasm]. Genes: Dpys. EC 3.5.2.2
- Acetylornithine deacetylase (ACODA): N(2)-acetyl-L-ornithine + H2O => acetate + L-ornithine [cytoplasm]. Genes: LOC100765707. EC 3.5.1.16
- Agmatinase (m) (AGMTm): agmatine + H2O => urea + putrescine [mitochondrion]. Genes: Agmat. EC 3.5.3.11
- Allantoinase (ALLTN): H(+) + allantoate <=> allantoin + H2O [cytoplasm]. EC 3.5.2.5
- Arginase (ARGN): L-arginine + H2O => urea + L-ornithine [cytoplasm]. Genes: Arg1. EC 3.5.3.1
- Arginase (m) (ARGNm): L-arginine + H2O => urea + L-ornithine [mitochondrion]. Genes: Arg2. EC 3.5.3.1
- B-ureidopropionase (UPPN): 2 H(+) + 3-(carbamoylamino)propanoate + H2O => CO2 + beta-alanine + NH4(+) [cytoplasm]. Genes: Upb1. EC 3.5.1.6
- Deoxyadenosine deaminase, extracellular (DADAe): H(+) + 2'-deoxyadenosine + H2O => NH4(+) + 2'-deoxyinosine [extracellular region]. Genes: Ada. EC 3.5.4.4
- Deoxyadenosine deaminase (DADA): H(+) + 2'-deoxyadenosine + H2O => NH4(+) + 2'-deoxyinosine [cytoplasm]. Genes: Ada. EC 3.5.4.4
- Deoxycytidine deaminase (DCYTD): H(+) + 2'-deoxycytidine + H2O => 2'-deoxyuridine + NH4(+) [cytoplasm]. Genes: Aicda or Cda. EC 3.5.4.5
- Deoxycytidine deaminase, nuclear (DCYTDn): H(+) + 2'-deoxycytidine + H2O => 2'-deoxyuridine + NH4(+) [nucleus]. Genes: Aicda. EC 3.5.4.5
- Dihydroorotase (DHORTS): (S)-dihydroorotate + H2O <=> N-carbamoyl-L-aspartate + H(+) [cytoplasm]. Genes: I79_002575. EC 3.5.2.3
- Dihydropyrimidinase (5,6-dihydrouracil) (DHPM1): 5,6-dihydrouracil + H2O => H(+) + 3-(carbamoylamino)propanoate [cytoplasm]. Genes: Dpys. EC 3.5.2.2
